# Zdhhc5
Organism: Mus musculus (translated from human by orthology)
Modification: palmitoylation
Protein name: Palmitoyltransferase ZDHHC5

Substrates and sites (the sources may list a subunit or partner of the modifying enzyme):
Flot2: Cys20 [dbPTM; PMID 22081607]